MapMan bin: Chromatin organisation > post-translational histone modification > histone lysine methylation > class-I histone methyltransferase activities > PRC2 histone methylation complex > VRN/FIS/EMF core subcomplexes
Species: Carica papaya
Database: MapMan bin assignment (PLAZA 5.0)
Identifier: 12.3.3.2.1.1
Parent bin: Chromatin organisation > post-translational histone modification > histone lysine methylation > class-I histone methyltransferase activities > PRC2 histone methylation complex
Child terms with annotated genes: Chromatin organisation > post-translational histone modification > histone lysine methylation > class-I histone methyltransferase activities > PRC2 histone methylation complex > VRN/FIS/EMF core subcomplexes > component MSI1 (1); Chromatin organisation > post-translational histone modification > histone lysine methylation > class-I histone methyltransferase activities > PRC2 histone methylation complex > VRN/FIS/EMF core subcomplexes > component FIE (1); Chromatin organisation > post-translational histone modification > histone lysine methylation > class-I histone methyltransferase activities > PRC2 histone methylation complex > VRN/FIS/EMF core subcomplexes > component EMF2/VRN2/FIS2 (2); Chromatin organisation > post-translational histone modification > histone lysine methylation > class-I histone methyltransferase activities > PRC2 histone methylation complex > VRN/FIS/EMF core subcomplexes > catalytic component CLF/SWN/MEA (2)

Chromatin organisation > post-translational histone modification > histone lysine methylation > class-I histone methyltransferase activities > PRC2 histone methylation complex > VRN/FIS/EMF core subcomplexes > component MSI1 (1):
- Cpa.g.sc41.39

Chromatin organisation > post-translational histone modification > histone lysine methylation > class-I histone methyltransferase activities > PRC2 histone methylation complex > VRN/FIS/EMF core subcomplexes > component FIE (1):
Cpa.g.sc97.70

Chromatin organisation > post-translational histone modification > histone lysine methylation > class-I histone methyltransferase activities > PRC2 histone methylation complex > VRN/FIS/EMF core subcomplexes > component EMF2/VRN2/FIS2 (2):
- Cpa.g.sc89.29
- Cpa.g.sc13.243

Chromatin organisation > post-translational histone modification > histone lysine methylation > class-I histone methyltransferase activities > PRC2 histone methylation complex > VRN/FIS/EMF core subcomplexes > catalytic component CLF/SWN/MEA (2):
Cpa.g.sc18.51 Cpa.g.sc55.123
